Organism: Mycolicibacterium sphagni. Proteins placed by automatic annotation (unreviewed entries).

Sub-pathway: dUMP from dCTP
Step 1 of 1: dCTP deaminase (dUMP-forming) (EC 3.5.4.30). Genes: dcd (CG716_06995, A0A255DPU5)
  dCTP + 2 H2O = dUMP + NH4(+) + diphosphate [RHEA:19205]

Sub-pathway: dUMP from dCTP (dUTP route)
Step 2 of 2: dUTP diphosphatase (EC 3.6.1.23). Genes: dut (CG716_00875, A0A255DZT4)
  dUTP + H2O = dUMP + diphosphate + H(+) [RHEA:10248]

Pathway: dUMP biosynthesis (pyrimidine metabolism) in Mycolicibacterium sphagni.
